Organism: Punica granatum
Source: MapMan bin assignment (PLAZA 5.0)

Genes assigned to this bin (2):
- PGR083G0736
- PGR119G1041

MapMan bin: Solute transport > channels > mechanosensitive ion channel (Piezo)
Identifier: 24.3.17
Parent bin: Solute transport > channels
